Isoprenoid biosynthesis in Pseudoroseomonas cervicalis PL22-11A

Genome GCF_027920465.1 (Alphaproteobacteria); 14 of 18 orthologous groups present.

- GlpA, Glycerol-3-phosphate dehydrogenase (COG0578; EC 1.1.5.3): PFY06_RS20435 (WP_271138712.1, 497 aa)
  a quinone + sn-glycerol 3-phosphate = dihydroxyacetone phosphate + a quinol
- GpsA, Glycerol-3-phosphate dehydrogenase (COG0240; EC 1.1.1.94): PFY06_RS02405 (WP_271137968.1, 366 aa), PFY06_RS05970 (WP_271137482.1, 335 aa)
  (1) sn-glycerol 3-phosphate + NAD(+) = dihydroxyacetone phosphate + NADH + H(+). (2) sn-glycerol 3-phosphate + NADP(+) = dihydroxyacetone phosphate + NADPH + H(+)
- DAK1, Dihydroxyacetone kinase (COG2376; EC 2.7.1.29;EC 2.7.1.121): PFY06_RS20340 (WP_271138695.1, 557 aa)
  dihydroxyacetone + ATP = dihydroxyacetone phosphate + ADP + H(+); dihydroxyacetone + phosphoenolpyruvate = dihydroxyacetone phosphate + pyruvate
- GldA, Glycerol dehydrogenase (COG0371; EC 1.1.1.6): PFY06_RS06635 (WP_271137599.1, 359 aa)
  glycerol + NAD(+) = dihydroxyacetone + NADH + H(+)
- HMG1, Hydroxymethylglutaryl-CoA reductase (COG1257; EC 1.1.1.34): PFY06_RS07685 (WP_271137785.1, 427 aa)
  (R)-mevalonate + 2 NADP(+) + CoA = (3S)-3-hydroxy-3-methylglutaryl-CoA + 2 NADPH + 2 H(+)
- Idi, Isopentenyldiphosphate isomerase (COG1443; EC 5.3.3.2): PFY06_RS04975 (WP_271137301.1, 285 aa)
  isopentenyl diphosphate = dimethylallyl diphosphate
- LldD, Isopentenyl-diphosphate delta-isomerase (COG1304; EC 5.3.3.2): PFY06_RS12770 (WP_271135610.1, 395 aa), PFY06_RS20630 (WP_271138745.1, 418 aa)
  isopentenyl diphosphate = dimethylallyl diphosphate
- Dxr, 1-deoxy-D-xylulose 5-phosphate reductoisomerase (COG0743; EC 1.1.1.267): PFY06_RS12425 (WP_271135554.1, 397 aa)
  2-C-methyl-D-erythritol 4-phosphate + NADP(+) = 1-deoxy-D-xylulose 5-phosphate + NADPH + H(+)
- IspA, Geranylgeranyl pyrophosphate synthase (COG0142; EC 2.5.1.10): PFY06_RS01930 (WP_271136769.1, 300 aa), PFY06_RS10620 (WP_271138021.1, 334 aa)
  isopentenyl diphosphate + (2E)-geranyl diphosphate = (2E,6E)-farnesyl diphosphate + diphosphate
- IspD, 2-C-methyl-D-erythritol 4-phosphate cytidylyltransferase (COG1211; EC 2.7.7.60): PFY06_RS09665 (WP_271135062.1, 381 aa)
  2-C-methyl-D-erythritol 4-phosphate + CTP + H(+) = 4-CDP-2-C-methyl-D-erythritol + diphosphate
- IspE, 4-diphosphocytidyl-2-C-methyl-D-erythritol 2-phosphate synthase (COG1947; EC 2.7.1.148): PFY06_RS03160 (WP_271136981.1, 296 aa)
  4-CDP-2-C-methyl-D-erythritol + ATP = 4-CDP-2-C-methyl-D-erythritol 2-phosphate + ADP + H(+)
- IspF, 2-C-methyl-D-erythritol 2,4-cyclodiphosphate synthase (COG0245; EC 4.6.1.12): PFY06_RS09665 (WP_271135062.1, 381 aa)
  4-CDP-2-C-methyl-D-erythritol 2-phosphate = 2-C-methyl-D-erythritol 2,4-cyclic diphosphate + CMP
- IspG, 4-hydroxy-3-methylbut-2-enyl diphosphate synthase IspG/GcpE (COG0821; EC 1.17.7.1;EC 1.17.7.3): PFY06_RS07890 (WP_007004246.1, 391 aa)
  (2E)-4-hydroxy-3-methylbut-2-enyl diphosphate + 2 oxidized [2Fe-2S]-[ferredoxin] + H2O = 2-C-methyl-D-erythritol 2,4-cyclic diphosphate + 2 reduced [2Fe-2S]-[ferredoxin] + H(+); (2E)-4-hydroxy-3-methylbut-2-enyl diphosphate + oxidized [flavodoxin] + H2O + 2 H(+) = 2-C-methyl-D-erythritol 2,4-cyclic diphosphate + reduced [flavodoxin]
- IspH, 4-Hydroxy-3-methylbut-2-enyl diphosphate reductase IspH (COG0761; EC 1.17.7.4): PFY06_RS14895 (WP_271136000.1, 314 aa)
  (1) isopentenyl diphosphate + 2 oxidized [2Fe-2S]-[ferredoxin] + H2O = (2E)-4-hydroxy-3-methylbut-2-enyl diphosphate + 2 reduced [2Fe-2S]-[ferredoxin] + 2 H(+). (2) dimethylallyl diphosphate + 2 oxidized [2Fe-2S]-[ferredoxin] + H2O = (2E)-4-hydroxy-3-methylbut-2-enyl diphosphate + 2 reduced [2Fe-2S]-[ferredoxin] + 2 H(+)
Not found in this genome: PksG (COG3425), ERG12 (COG1577), ERG8 (COG3890), MVD1 (COG3407)
